TRNA-queuosine biosynthesis in Fusobacterium polymorphum

Class: tRNA modification. Proteins placed by automatic annotation (unreviewed entries).

Member: tRNA-guanosine(34) preQ1 transglycosylase (EC 2.4.2.29). Genes: tgt (CBG50_09110, A0A1Z3CIM5)
  7-aminomethyl-7-carbaguanine + guanosine(34) in tRNA = 7-aminomethyl-7-carbaguanosine(34) in tRNA + guanine [RHEA:24104]
Member: S-adenosylmethionine:tRNA ribosyltransferase-isomerase (EC 2.4.99.17). Genes: queA (CBG50_02710, A0A1Z3CG85)
  7-aminomethyl-7-carbaguanosine(34) in tRNA + S-adenosyl-L-methionine = epoxyqueuosine(34) in tRNA + adenine + L-methionine + 2 H(+) [RHEA:32155]
Member: epoxyqueuosine reductase (EC 1.17.99.6). Genes: queH (CBG50_07405, A0A1Z3CIK6)
  epoxyqueuosine(34) in tRNA + AH2 = queuosine(34) in tRNA + A + H2O [RHEA:32159]
